# Protein homeostasis > ubiquitin-proteasome system > ubiquitin-fold protein deconjugation > RUB deconjugation > deneddylase activities > deneddylase (DEN1)

Organism: Anthoceros agrestis
Source: MapMan bin assignment (PLAZA 5.0)

Genes assigned to this bin (1):
- AagrBONN_evm.TU.Sc2ySwM_344.2535

Identifier: 19.2.3.3.2.3
Parent bin: Protein homeostasis > ubiquitin-proteasome system > ubiquitin-fold protein deconjugation > RUB deconjugation > deneddylase activities
